Central Metabolism in Paracoccus aminovorans HPD 2
Subsystem of EMBL GEMs Paracoccus aminovorans HPD 2, a genome-scale metabolic model of Paracoccus aminovorans HPD 2. It holds 5 reactions and 8 genes.
The model file names no subsystems; reactions are grouped by the subsystem or pathway that their identifiers have in BiGG, VMH, KEGG or MetaCyc, so a group may be only a fragment of its pathway.

1. Glycerol-3-phosphate dehydrogenase (FAD) (G3PD), EC 1.1.99.5
   FAD + Glycerol 3-phosphate => Dihydroxyacetone phosphate + FADH2  (cytosol)
   Genes: WP_062562473.1 or WP_062562478.1

2. Gamma-hydroxybutyrate dehydrogenase (NADPH) (GHBDHy), EC 1.1.1.-, 1.1.1.
   H+ + NADPH + Succinic semialdehyde <=> Gamma-hydroxybutyrate + NADP+  (cytosol)

3. Inositol 2-dehydrogenase (INS2D), EC 1.1.1.18
   Myo-Inositol + NAD+ => H+ + NADH + 2-Inosose  (cytosol)
   Genes: WP_062562373.1 or WP_062562459.1 or WP_062562983.1

4. 3-oxoacid CoA-transferase (Succinyl-CoA: acetoacetate) (OCOAT1), EC 2.8.3.5
   Acetoacetate + Succinyl-CoA => Acetoacetyl-CoA + Succinate  (cytosol)
   Genes: WP_062561694.1 or (WP_062561694.1 and WP_062561695.1)

5. Pyruvate,phosphate dikinase. (PPDK), EC 2.7.9.1
   ATP + Phosphate + Pyruvate => AMP + H+ + Phosphoenolpyruvate + Diphosphate  (cytosol)
   Genes: WP_062561916.1